Protein modification > phosphorylation > protein kinase (BUB)
Sorghum bicolor, MapMan bin assignment (PLAZA 5.0)

Identifier: 18.4.8
Parent bin: Protein modification > phosphorylation

Genes assigned to this bin (1):
- LOC8077487 (mitotic checkpoint serine/threonine-protein kinase BUB1)
